1,4-dihydroxy-2-naphthoate biosynthesis in Psychroflexus halocasei

Class: Quinol/quinone metabolism. Proteins placed by automatic annotation (unreviewed entries).

Sub-pathway: 1,4-dihydroxy-2-naphthoate from chorismate
Step 2 of 7: 2-succinyl-5-enolpyruvyl-6-hydroxy-3-cyclohexene-1-carboxylic-acid synthase (EC 2.2.1.9). Genes: menD (SAMN05421540_10351, A0A1H3Y8C0)
  isochorismate + 2-oxoglutarate + H(+) = 5-enolpyruvoyl-6-hydroxy-2-succinyl-cyclohex-3-ene-1-carboxylate + CO2 [RHEA:25593]
Step 6 of 7: 1,4-dihydroxy-2-naphthoyl-CoA synthase (EC 4.1.3.36). Genes: menB (SAMN05421540_102146, A0A1H3WX51)
  2-succinylbenzoyl-CoA + H(+) = 1,4-dihydroxy-2-naphthoyl-CoA + H2O [RHEA:26562]
